Organism: Cenchrus purpureus
Source: MapMan bin assignment (PLAZA 5.0)

Genes assigned to this bin (4):
GWHGAORA050861, GWHGAORA019699, GWHGAORA056430, GWHGAORA028033

MapMan bin: Cell cycle organisation > mitosis and meiosis > sister chromatid separation > spindle assembly checkpoint machinery > checkpoint protein (BUB3)
Identifier: 13.3.4.5.2
Parent bin: Cell cycle organisation > mitosis and meiosis > sister chromatid separation > spindle assembly checkpoint machinery
